PTPRZ1
Organism: Sus scrofa

Ligands in cell-cell communication lists:
- CNTN1: listed by ConnectomeDB2025; inferred from the human pair; PMID 10103110, 20133774, 21969550
- IL34: listed by ConnectomeDB2025; inferred from the human pair; PMID 23744080
- MDK: listed by ConnectomeDB2025; inferred from the human pair; PMID 10212223
- PTN (Pleiotrophin): listed by ConnectomeDB2025; inferred from the human pair; PMID 10212223, 10706604, 16814777
- TNC (Tenascin): listed by ConnectomeDB2025; inferred from the human pair; PMID 20689858, 37356715
- TNR: listed by ConnectomeDB2025; inferred from the human pair; PMID 37356715
- VEGFA (Vascular endothelial growth factor A): listed by ConnectomeDB2025; inferred from the human pair; PMID 25644401